Hepatocellular carcinoma - Enhydra lutris kenyoni (northern sea otter)
KEGG pathway elk05225
Organism: Enhydra lutris kenyoni (northern sea otter) (Eukaryotes > Animals > Mammals > Carnivora)
Projected from a reference pathway through KEGG orthologs, so not all of it need apply to this organism.
Class: Human Diseases > Cancer: specific types

Interactions and regulation (reference wiring, genes placed by orthology)
- Key: -> activation, -| inhibition, => induced expression, =| repressed expression, --- binding, -+- dissociation, ..> indirect effect, -/- lost interaction, ... state change.
- 111148116 [TGFA] -> 111157042 [EGFR]
- 111157042 [EGFR] -> 111138866 [SHC1] group (111138866 [SHC1], 111161808 [SHC2], 111153623 [SHC3], 111162137 [SHC4]); 111147545 [PIK3CA_B_D] group (111147545 [PIK3CA_B_D], 111154641 [PIK3CA_B_D], 111155003 [PIK3CA_B_D], 111143470 [PIK3R1_2_3], 111143790 [PIK3R1_2_3], 111155224 [PIK3R1_2_3])
- 111157042 [EGFR] -> 111141423 [PLCG1]/111152978 [PLCG2] (indirect effect)
- 111138866 [SHC1] group -> 111160411 [GRB2]
- 111160411 [GRB2] -> 111158354 [SOS]/111160889 [SOS]
- 111158354 [SOS]/111160889 [SOS] -> 111140316 [HRAS]/111159984 [KRAS]/111143238 [NRAS]
- 111140316 [HRAS]/111159984 [KRAS]/111143238 [NRAS] -> 111150582 [ARAF]/111151941 [BRAF]/111144322 [RAF1]
- 111150582 [ARAF]/111151941 [BRAF]/111144322 [RAF1] -> 111153158 [MAP2K1]/111161815 [MAP2K2] (phosphorylation)
- 111153158 [MAP2K1]/111161815 [MAP2K2] -> 111142759 [ERK]/111162236 [ERK] (phosphorylation)
- 111141423 [PLCG1]/111152978 [PLCG2] -> D-myo-Inositol 1,4,5-trisphosphate; Diacylglycerol
- Diacylglycerol -> 111158087 [PRKCA]/111162208 [PRKCB]/111139613 [PRKCG]
- 111158087 [PRKCA]/111162208 [PRKCB]/111139613 [PRKCG] -> ELK1
- 111147545 [PIK3CA_B_D] group -> Phosphatidylinositol-3,4,5-trisphosphate
- Phosphatidylinositol-3,4,5-trisphosphate -> 111148765 [AKT]/111150885 [AKT]/111161374 [AKT]
- 111148765 [AKT]/111150885 [AKT]/111161374 [AKT] -> 111154883 [MTOR] (indirect effect)
- 111148765 [AKT]/111150885 [AKT]/111161374 [AKT] -| 111149975 [BAD]
- 111149975 [BAD] -| 111141775 [BCL2L1]
- 111154883 [MTOR] -> 111149588 [RPS6KB]/111151757 [RPS6KB]
- Calcium cation -> 111158087 [PRKCA]/111162208 [PRKCB]/111139613 [PRKCG]
- 111146911 [RB1] -/- 111141556 [transcription factor E2F1]/111154729 [transcription factor E2F2]/111138625 [transcription factor E2F3]
- IGF2 -> 111152643 [IGF1R]
- 111152643 [IGF1R] -> 111138866 [SHC1] group; 111147545 [PIK3CA_B_D] group
- 111153386 [TERT] -> DNA
- 111144778 [PTEN] -/- Phosphatidylinositol-3,4,5-trisphosphate
- 111161133 [TP53] -/- 111147618 [CDKN1A]; 111143201 [GADD45]/111153625 [GADD45]/111161789 [GADD45]; 111160657 [BAX]; 111152355 [BAK]; 111150113 [DDB2]; 111148313 [POLK]
- 111159871 [CDKN2A] -/- the complex of 111160230 [CDK4]/111147246 [CDK6] + 111149458 [CCND1]
- the complex of 111160230 [CDK4]/111147246 [CDK6] + 111149458 [CCND1] -> 111146911 [RB1] (phosphorylation)
- 111146911 [RB1] -+- 111141556 [transcription factor E2F1]/111154729 [transcription factor E2F2]/111138625 [transcription factor E2F3]
- 111161420 [TGFB1]/111151068 [TGFB2]/111148592 [TGFB3] -> the complex of 111146071 [TGFBR1] + 111158999 [TGFBR2]
- the complex of 111146071 [TGFBR1] + 111158999 [TGFBR2] -/- SMAD2/SMAD3
- SMAD2/SMAD3 --- SMAD4
- 111158015 [WNT1] group (111158015 [WNT1], 111143458 [WNT2], 111152038 [WNT2], 111139433 [WNT3], 111158156 [WNT3], 111154909 [WNT4], 111144172 [WNT5], 111159795 [WNT5], 111145739 [WNT6], 111157688 [WNT7], 111159004 [WNT7], 111141267 [WNT8], 111145241 [WNT8], 111139428 [WNT9], 111158202 [WNT9], 111144711 [WNT10], 111157990 [WNT10], 111159478 [WNT11], 111152110 [WNT16]) -> the complex of 111142027 [LRP5_6]/111149489 [LRP5_6] + 111141425 [FZD1_7] group (111141425 [FZD1_7], 111147325 [FZD1_7], 111158141 [FZD2], 111156239 [FZD3], 111154467 [FZD4], 111143924 [FZD5_8], 111155536 [FZD5_8], 111146642 [FZD6], 111146438 [FZD9_10], 111156537 [FZD9_10])
- 111141425 [FZD1_7] group -> 111148907 [DVL] group (111148907 [DVL], 111149303 [DVL], 111154625 [DVL], 111161117 [DVL])
- 111148907 [DVL] group --- FRAT1/FRAT2
- 111148907 [DVL] group -| 111149921 [GSK3B]
- Superoxide -| 111162515 [KLHL19]
- 111162515 [KLHL19] -| NFE2L2
- Acrolein -| 111162515 [KLHL19]
- Hydroperoxyl radical -| 111162515 [KLHL19]
- 4-Hydroxynonenal -| 111162515 [KLHL19]
- the complex of 111156118 [AXIN1]/111158088 [AXIN2] + APC/APC2 + 111149921 [GSK3B] -| the complex of 111140875 [CSNK1A] + 111159001 [CTNNB1] (phosphorylation)
- Hydrogen peroxide -| 111162515 [KLHL19]
- Nitric oxide -| 111162515 [KLHL19]
- 111159001 [CTNNB1] -> 111141244 [TCF7] group (111141244 [TCF7], 111148131 [TCF7L1], 111145217 [TCF7L2], 111154120 [LEF1])
- 111141244 [TCF7] group => 111146783 [MYC]; 111149458 [CCND1]
- Hydroxyl radical -| 111162515 [KLHL19]
- NFE2L2 => 111157602 [HMOX1]; 111152948 [NQO1]; GSTT2B group (GSTT2B, MGST3, 111142156 [GST], 111142465 [GST], 111142466 [GST], 111142554 [GST], 111142618 [GST], 111143069 [GST], 111143242 [GST], 111144914 [GST], 111145156 [GST], 111145196 [GST], 111149277 [GST], 111152231 [GST], 111152273 [GST], 111152274 [GST], 111152337 [GST], 111149481 [GSTP], 111149482 [GSTP]); 111142082 [TXNRD]/111142575 [TXNRD]/111159006 [TXNRD]
- 111155271 [HGF] -> 111151956 [MET]
- 111151956 [MET] -> 111160411 [GRB2]; 111154396 [GAB1]
- 111154396 [GAB1] -> 111147545 [PIK3CA_B_D] group
- 111148765 [AKT]/111150885 [AKT]/111161374 [AKT] -| 111149975 [BAD] (phosphorylation)
- the complex of 111154896 [ARID1]/111158721 [ARID1] + 111145734 [ACTB_G1]/111160249 [ACTB_G1] + 111158723 [BAF45A]/111148579 [DPF1_3]/111161520 [DPF1_3] + 111148468 [ACTL6A]/111146141 [ACTL6B] + SMARCD3/SMARCD1/SMARCD2 + SMARCE1 --- the complex of SMARCB1 + SMARCC1/SMARCC2 + SMARCA2/SMARCA4
- the complex of SMARCB1 + SMARCC1/SMARCC2 + SMARCA2/SMARCA4 --- the complex of 111157850 [ARID2] + 111143886 [PBRM1] + SMARCE1 + 111157360 [BRD7] + 111145734 [ACTB_G1]/111160249 [ACTB_G1] + 111148468 [ACTL6A]/111146141 [ACTL6B] + SMARCD3/SMARCD1/SMARCD2 + 111158723 [BAF45A]/111148579 [DPF1_3]/111161520 [DPF1_3]

Genes
- 111143458: wingless-type MMTV integration site family, member 2 [K00182]
- 111152038: wingless-type MMTV integration site family, member 2 [K00182]
- 111139433: wingless-type MMTV integration site family, member 3 [K00312]
- 111158156: wingless-type MMTV integration site family, member 3 [K00312]
- 111152948: NAD(P)H dehydrogenase [quinone] 1 [K00355; EC 1.6.5.2]
- 111154909: wingless-type MMTV integration site family, member 4 [K00408]
- 111144172: wingless-type MMTV integration site family, member 5 [K00444]
- 111159795: wingless-type MMTV integration site family, member 5 [K00444]
- 111145739: wingless-type MMTV integration site family, member 6 [K00445]
- 111157602: heme oxygenase 1 [K00510; EC 1.14.14.18]
- 111157688: wingless-type MMTV integration site family, member 7 [K00572]
- 111159004: wingless-type MMTV integration site family, member 7 [K00572]
- 111141267: wingless-type MMTV integration site family, member 8 [K00714]
- 111145241: wingless-type MMTV integration site family, member 8 [K00714]
- 111142156: microsomal glutathione S-transferase 1 [K00799; EC 2.5.1.18]
- 111142465: glutathione S-transferase theta-3-like isoform X1 [K00799; EC 2.5.1.18]
- 111142466: LOW QUALITY PROTEIN: glutathione S-transferase theta-1-like [K00799; EC 2.5.1.18]
- 111142554: glutathione S-transferase theta-1-like [K00799; EC 2.5.1.18]
- GSTT2B (111142607): glutathione S-transferase theta-2B [K00799; EC 2.5.1.18]
- 111142618: glutathione S-transferase theta-4 [K00799; EC 2.5.1.18]
- 111143069: glutathione S-transferase Mu 3 isoform X1 [K00799; EC 2.5.1.18]
- 111143242: glutathione S-transferase Mu 1 isoform X1 [K00799; EC 2.5.1.18]
- 111144914: glutathione S-transferase omega-1 [K00799; EC 2.5.1.18]
- 111145156: microsomal glutathione S-transferase 3 [K00799; EC 2.5.1.18]
- 111145196: glutathione S-transferase omega-2 [K00799; EC 2.5.1.18]
- 111149277: microsomal glutathione S-transferase 2 isoform X1 [K00799; EC 2.5.1.18]
- MGST3 (111151007): microsomal glutathione S-transferase 3 [K00799; EC 2.5.1.18]
- 111152231: glutathione S-transferase A1 isoform X1 [K00799; EC 2.5.1.18]
- 111152273: glutathione S-transferase A4 [K00799; EC 2.5.1.18]
- 111152274: glutathione S-transferase A4-like [K00799; EC 2.5.1.18]
- 111152337: glutathione S-transferase-like [K00799; EC 2.5.1.18]
- 111147545: phosphatidylinositol 4,5-bisphosphate 3-kinase catalytic subunit alpha isoform [K00922; EC 2.7.1.153]
- 111154641: phosphatidylinositol 4,5-bisphosphate 3-kinase catalytic subunit delta isoform isoform X1 [K00922; EC 2.7.1.153]
- 111155003: LOW QUALITY PROTEIN: phosphatidylinositol 4,5-bisphosphate 3-kinase catalytic subunit beta isoform [K00922; EC 2.7.1.153]
- 111139428: wingless-type MMTV integration site family, member 9 [K01064]
- 111158202: wingless-type MMTV integration site family, member 9 [K01064]
- 111144778: phosphatidylinositol 3,4,5-trisphosphate 3-phosphatase and dual-specificity protein phosphatase PTEN [K01110; EC 3.1.3.16, 3.1.3.48, 3.1.3.67]
- 111141423: 1-phosphatidylinositol 4,5-bisphosphate phosphodiesterase gamma-1 isoform X1 [K01116; EC 3.1.4.11]
- 111144711: wingless-type MMTV integration site family, member 10 [K01357]
- 111157990: wingless-type MMTV integration site family, member 10 [K01357]
- 111159478: wingless-type MMTV integration site family, member 11 [K01384]
- 111152110: wingless-type MMTV integration site family, member 16 [K01558]
- APC (111148270): adenomatous polyposis coli protein isoform X1 [K02085]
- APC2 (111161627): adenomatous polyposis coli protein 2 isoform X1 [K02085]
- 111160230: cyclin-dependent kinase 4 [K02089; EC 2.7.11.22]
- 111147246: cyclin-dependent kinase 6 [K02091; EC 2.7.11.22]
- 111159001: catenin beta 1 [K02105]
- 111156118: axin 1 [K02157]
- 111149975: Bcl-2-antagonist of cell death [K02158]
- 111160657: apoptosis regulator BAX isoform X1 [K02159]
- 111158141: frizzled 2 [K02235]
- 111156239: frizzled 3 [K02329]
- 111148907: segment polarity protein dishevelled [K02353]
- 111149303: segment polarity protein dishevelled [K02353]
- 111154625: segment polarity protein dishevelled [K02353]
- 111161117: segment polarity protein dishevelled [K02353]
- 111154467: frizzled 4 [K02354]
- 111143924: frizzled 5/8 [K02375]
- 111155536: frizzled 5/8 [K02375]
- 111146642: frizzled 6 [K02376]
- 111141425: frizzled 1/7 [K02432]
- 111147325: frizzled 1/7 [K02432]
- 111141244: transcription factor 7 [K02620]
- 111143470: phosphoinositide-3-kinase regulatory subunit alpha/beta/delta [K02649]
- 111143790: phosphoinositide-3-kinase regulatory subunit alpha/beta/delta [K02649]
- 111155224: phosphoinositide-3-kinase regulatory subunit alpha/beta/delta [K02649]
- 111158087: protein kinase C alpha type isoform X1 [K02677; EC 2.7.11.13]
- 111140316: GTPase HRas isoform X1 [K02833]
- 111146438: frizzled 9/10 [K02842]
- 111156537: frizzled 9/10 [K02842]
- 111142027: low density lipoprotein receptor-related protein 5/6 [K03068]
- 111149489: low density lipoprotein receptor-related protein 5/6 [K03068]
- FRAT1 (111145138): frequently rearranged in advanced T-cell lymphomas 1 [K03069]
- 111149921: glycogen synthase kinase-3 beta isoform X1 [K03083; EC 2.7.11.26]
- FRAT2 (111145112): frequently rearranged in advanced T-cell lymphomas 2 [K03096]
- 111158354: son of sevenless [K03099]
- 111160889: son of sevenless [K03099]
- 111158015: wingless-type MMTV integration site family, member 1 [K03209]
- 111148313: DNA polymerase kappa [K03511; EC 2.7.7.7]
- 111157042: epidermal growth factor receptor isoform X1 [K04361; EC 2.7.10.1]
- 111160411: growth factor receptor-bound protein 2 [K04364]
- 111151941: serine/threonine-protein kinase B-raf isoform X1 [K04365; EC 2.7.11.1]
- 111144322: RAF proto-oncogene serine/threonine-protein kinase isoform X1 [K04366; EC 2.7.11.1]
- 111153158: dual specificity mitogen-activated protein kinase kinase 1 [K04368; EC 2.7.12.2]
- 111161815: dual specificity mitogen-activated protein kinase kinase 2 [K04369; EC 2.7.12.2]
- 111142759: mitogen-activated protein kinase 1 [K04371; EC 2.7.11.24]
- 111162236: LOW QUALITY PROTEIN: mitogen-activated protein kinase 3 [K04371; EC 2.7.11.24]
- ELK1 (111150586): ETS domain-containing protein Elk-1 [K04375]
- 111146783: Myc proto-oncogene protein [K04377]
- 111158088: axin-2 isoform X1 [K04385]
- 111158999: TGF-beta receptor type-2 [K04388; EC 2.7.11.30]
- 111143201: growth arrest and DNA damage-inducible protein GADD45 alpha isoform X1 [K04402]
- 111153625: growth arrest and DNA damage-inducible protein GADD45 gamma [K04402]
- 111161789: growth arrest and DNA damage-inducible protein GADD45 beta [K04402]
- 111161133: cellular tumor antigen p53 [K04451]
- 111148765: RAC-alpha serine/threonine-protein kinase isoform X1 [K04456; EC 2.7.11.1]
- 111150885: RAC-gamma serine/threonine-protein kinase isoform X1 [K04456; EC 2.7.11.1]
- 111161374: RAC-beta serine/threonine-protein kinase [K04456; EC 2.7.11.1]
- 111148131: transcription factor 7-like 1 [K04490]
- 111145217: transcription factor 7-like 2 [K04491]
- 111154120: lymphoid enhancer-binding factor 1 [K04492]
- SMAD2 (111142395): mothers against decapentaplegic homolog 2 [K04500]
- SMAD4 (111142438): mothers against decapentaplegic homolog 4 [K04501]
- 111149458: G1/S-specific cyclin-D1 [K04503]
- 111141775: bcl-2-like protein 1 [K04570]
- 111146071: TGF-beta receptor type-1 isoform X1 [K04674; EC 2.7.11.30]
- 111149588: ribosomal protein S6 kinase beta-2 isoform X1 [K04688; EC 2.7.11.1]
- 111151757: ribosomal protein S6 kinase beta-1 isoform X1 [K04688; EC 2.7.11.1]
- 111152643: insulin-like growth factor 1 receptor [K05087; EC 2.7.10.1]
- 111151956: hepatocyte growth factor receptor [K05099; EC 2.7.10.1]
- 111155271: hepatocyte growth factor isoform X1 [K05460]
- NFE2L2 (111142427): nuclear factor erythroid 2-related factor 2 isoform X1 [K05638]
- 111145734: actin, cytoplasmic 1 [K05692]
- 111160249: actin, cytoplasmic 2 [K05692]
- 111152978: 1-phosphatidylinositol 4,5-bisphosphate phosphodiesterase gamma-2 isoform X1 [K05859; EC 3.1.4.11]
- 111138866: SHC-transforming protein 1 [K06279]
- 111146911: retinoblastoma-associated protein [K06618]
- 111138625: transcription factor E2F3 [K06620]
- 111159871: cyclin-dependent kinase inhibitor 2A [K06621]
- 111147618: cyclin-dependent kinase inhibitor 1A [K06625]
- 111154883: serine/threonine-protein kinase mTOR [K07203; EC 2.7.11.1]
- 111159984: GTPase KRas isoform X1 [K07827]
- 111143238: GTPase NRas [K07828]
- 111148116: protransforming growth factor alpha [K08774]
- 111150582: serine/threonine-protein kinase A-Raf isoform X1 [K08845; EC 2.7.11.1]
- 111140875: casein kinase I isoform X1 [K08957; EC 2.7.11.1]
- 111154729: transcription factor E2F2 [K09389]
- 111154396: GRB2-associated-binding protein 1 isoform X1 [K09593]
- 111150113: DNA damage-binding protein 2 isoform X1 [K10140]
- 111162515: kelch-like protein 19 [K10456]
- 111153386: telomerase reverse transcriptase isoform X1 [K11126; EC 2.7.7.49]
- 111148468: actin-like protein 6A [K11340]
- SMARCA2 (111153501): probable global transcription activator SNF2L2 isoform X1 [K11647; EC 5.6.2.-]
- SMARCA4 (111162469): transcription activator BRG1 isoform X1 [K11647; EC 5.6.2.-]
- SMARCB1 (111142756): SWI/SNF-related matrix-associated actin-dependent regulator of chromatin subfamily B member 1 isoform X1 [K11648]
- SMARCC1 (111143825): SWI/SNF complex subunit SMARCC1 isoform X1 [K11649]
- SMARCC2 (111160108): LOW QUALITY PROTEIN: SWI/SNF complex subunit SMARCC2 [K11649]
- SMARCD3 (111154424): SWI/SNF-related matrix-associated actin-dependent regulator of chromatin subfamily D member 3 isoform X1 [K11650]
- SMARCD1 (111157774): SWI/SNF-related matrix-associated actin-dependent regulator of chromatin subfamily D member 1 isoform X1 [K11650]
- SMARCD2 (111158035): SWI/SNF-related matrix-associated actin-dependent regulator of chromatin subfamily D member 2 [K11650]
- SMARCE1 (111151306): SWI/SNF-related matrix-associated actin-dependent regulator of chromatin subfamily E member 1 isoform X1 [K11651]
- 111146141: actin-like protein 6B isoform X1 [K11652]
- 111154896: AT-rich interactive domain-containing protein 1A isoform X1 [K11653]
- 111158721: LOW QUALITY PROTEIN: AT-rich interactive domain-containing protein 1B [K11653]
- 111157360: bromodomain-containing protein 7 isoform X1 [K11723]
- 111143886: protein polybromo-1 isoform X1 [K11757]
- 111157850: AT-rich interactive domain-containing protein 2 [K11765]
- 111161420: transforming growth factor beta-1 isoform X1 [K13375]
- 111151068: transforming growth factor beta-2 isoform X1 [K13376]
- 111148592: transforming growth factor beta-3 [K13377]
- IGF2 (111150034): insulin-like growth factor II isoform X1 [K13769]
- 111152355: bcl-2 homologous antagonist\/killer [K14021]
- 111161808: SHC-transforming protein 2 [K17447]
- 111153623: SHC-transforming protein 3 [K17448]
- 111162137: SHC-transforming protein 4 [K17449]
- 111141556: transcription factor E2F1 [K17454]
- 111162208: protein kinase C beta type isoform X1 [K19662; EC 2.7.11.13]
- 111139613: protein kinase C gamma type [K19663; EC 2.7.11.13]
- 111142082: thioredoxin reductase 1, cytoplasmic [K22182; EC 1.8.1.9]
- 111142575: thioredoxin reductase 2, mitochondrial isoform X1 [K22182; EC 1.8.1.9]
- 111159006: thioredoxin reductase 3 [K22182; EC 1.8.1.9]
- 111158723: PHD finger protein 10 isoform X1 [K22197]
- 111148579: LOW QUALITY PROTEIN: zinc finger protein DPF3 [K22198]
- 111161520: zinc finger protein neuro-d4 isoform X1 [K22198]
- SMAD3 (111153179): mothers against decapentaplegic homolog 3 [K23605]
- 111149481: glutathione S-transferase P [K23790; EC 2.5.1.18]
- 111149482: glutathione S-transferase P-like [K23790; EC 2.5.1.18]
